Virion - Herpesvirus - Xiphophorus maculatus (southern platyfish)
KEGG pathway xma03266
Organism: Xiphophorus maculatus (southern platyfish) (Eukaryotes > Animals > Fishes > other Teleostei)
Derived from the reference map by orthology, which does not show that the pathway is active here.
Class: Genetic Information Processing > Information processing in viruses

Genes
- tnfrsf14 (102220194): tumor necrosis factor receptor superfamily member 14 [K05152]
- 111606209: proprotein convertase subtilisin/kexin type 5-like [K05152]
- 111608032: tumor necrosis factor receptor superfamily member 5-like isoform X1 [K05152]
- 111609649: tumor necrosis factor receptor superfamily member 5-like isoform X1 [K05152]
- 111609653: tumor necrosis factor receptor superfamily member 5-like [K05152]
- 111609892: tumor necrosis factor receptor superfamily member 5-like [K05152]
- nectin1b (102219032): nectin-1 isoform X5 [K06081]
- nectin1a (102238052): nectin-1-like [K06081]
- itga5 (102222515): integrin alpha-5 [K06484]
- 102234716: integrin alpha-5-like [K06484]
- itgb3a (102221802): integrin beta-3 [K06493]
- itgb3b (102227385): integrin beta-3 [K06493]
- pvrl2l (102222444): nectin-2-like isoform X1 [K06531]
- 102231310: nectin-2-like isoform X1 [K06531]
- igf2r (102226253): cation-independent mannose-6-phosphate receptor [K06564]
